Organism: Campylobacter massiliensis. Proteins placed by automatic annotation (unreviewed entries).

Sub-pathway: D-glycero-alpha-D-manno-heptose 7-phosphate and D-glycero-beta-D-manno-heptose 7-phosphate from sedoheptulose 7-phosphate
Step 1 of 1: D-sedoheptulose-7-phosphate isomerase (EC 5.3.1.28). Genes: gmhA (H7R39_10525, A0A842JCM5)
  2 D-sedoheptulose 7-phosphate = D-glycero-alpha-D-manno-heptose 7-phosphate + D-glycero-beta-D-manno-heptose 7-phosphate [RHEA:27489]

Pathway: D-glycero-D-manno-heptose 7-phosphate biosynthesis (carbohydrate biosynthesis) in Campylobacter massiliensis.
